A KEGG organism pathway
Organism: Methanosarcina siciliae C2J (Prokaryotes > Archaea > Methanobacteriota > Methanosarcina)
Projected from a reference pathway through KEGG orthologs, so not all of it need apply to this organism.

Reactions:
* 5-Fluoromuconolactone => 2-Maleylacetate. 5-Fluoromuconolactone + H2O <=> 2-Maleylacetate + Hydrofluoric acid (R08120, EC 3.1.1.45). Catalysed by carboxymethylenebutenolidase: MSSAC_2326.
* 4-Fluoromuconolactone => 2-Maleylacetate. 4-Fluoromuconolactone + H2O <=> 2-Maleylacetate + Hydrofluoric acid (R08121, EC 3.1.1.45). Catalysed by carboxymethylenebutenolidase: MSSAC_2326.

Name of this pathway: Fluorobenzoate degradation - Methanosarcina siciliae C2J
KEGG pathway msj00364
Class: Metabolism > Xenobiotics biodegradation and metabolism
